Organism: Salipiger abyssi. Proteins placed by automatic annotation (unreviewed entries).

Member. Genes: Ga0080574_TMP2172 (A0A1P8UT42)
  apo-[aryl-carrier protein] + CoA = holo-[aryl-carrier protein] + adenosine 3',5'-bisphosphate + H(+) [RHEA:48404]
  apo-[peptidyl-carrier protein] + CoA = holo-[peptidyl-carrier protein] + adenosine 3',5'-bisphosphate + H(+) [RHEA:46228]

Pathway: enterobactin biosynthesis (siderophore biosynthesis) in Salipiger abyssi.
